Lysine degradation - Thalassospira marina
KEGG pathway thac00310
Organism: Thalassospira marina (Prokaryotes > Bacteria > Alphaproteobacteria > Thalassospira)
Projected from a reference pathway through KEGG orthologs, so not all of it need apply to this organism.
Class: Metabolism > Amino acid metabolism

[Reactions]
- 5-Oxopentanoate <=> Glutarate. 5-Oxopentanoate + NAD+ + H2O <=> Glutarate + NADH + H+ (R02401, EC 1.2.1.20). Catalysed by succinate-semialdehyde dehydrogenase / glutarate-semialdehyde dehydrogenase: gabD (CSC3H3_05505), gabD (CSC3H3_22425).
- Glutarate => Glutaryl-CoA. Glutarate + Succinyl-CoA <=> Glutaryl-CoA + Succinate (R13035, EC 2.8.3.-). Catalysed by glutaryl-CoA transferase: CSC3H3_16075.
- Glutaryl-CoA => Crotonoyl-CoA. Glutaryl-CoA + Electron-transferring flavoprotein <=> Crotonoyl-CoA + Reduced electron-transferring flavoprotein + CO2 (R02488, EC 1.3.8.6). Catalysed by glutaryl-CoA dehydrogenase: CSC3H3_16080.
- Crotonoyl-CoA => (S)-3-Hydroxybutanoyl-CoA. (S)-3-Hydroxybutanoyl-CoA <=> Crotonoyl-CoA + H2O (R03026, EC 4.2.1.17). Catalysed by enoyl-CoA hydratase: CSC3H3_20495.
- Acetoacetyl-CoA => Acetyl-CoA. 2 Acetyl-CoA <=> CoA + Acetoacetyl-CoA (R00238, EC 2.3.1.9). Catalysed by acetyl-CoA C-acetyltransferase: CSC3H3_00950, CSC3H3_17740.
- L-2-Aminoadipate 6-semialdehyde <=> L-2-Aminoadipate (R13037). Catalysed by L-aminoadipate-semialdehyde dehydrogenase: CSC3H3_18430.
- L-2-Aminoadipate <=> 2-Oxoadipate. L-2-Aminoadipate + 2-Oxoglutarate <=> 2-Oxoadipate + L-Glutamate (R01939, EC 2.6.1.39). Catalysed by 2-aminoadipate transaminase: CSC3H3_18435.
- [Dihydrolipoyllysine-residue succinyltransferase] S-glutaryldihydrolipoyllysine => Glutaryl-CoA. Glutaryl-CoA + Enzyme N6-(dihydrolipoyl)lysine <=> CoA + [Dihydrolipoyllysine-residue succinyltransferase] S-glutaryldihydrolipoyllysine (R02571, EC 2.3.1.61). Catalysed by 2-oxoglutarate dehydrogenase E2 component (dihydrolipoamide succinyltransferase): CSC3H3_01620.
- Enzyme N6-(dihydrolipoyl)lysine => Enzyme N6-(lipoyl)lysine. Enzyme N6-(dihydrolipoyl)lysine + NAD+ <=> Enzyme N6-(lipoyl)lysine + NADH + H+ (R07618, EC 1.8.1.4). Catalysed by dihydrolipoyl dehydrogenase: CSC3H3_01615, lpdA (CSC3H3_10035).
- D-Lysine <=> 6-Amino-2-oxohexanoate. D-Lysine + 2-Oxo acid <=> 6-Amino-2-oxohexanoate + D-Amino acid (R02851, EC 2.6.1.21). Catalysed by D-alanine transaminase: CSC3H3_04905, CSC3H3_09615.
- 4-Trimethylammoniobutanal => 4-Trimethylammoniobutanoate. 4-Trimethylammoniobutanal + NAD+ + H2O <=> 4-Trimethylammoniobutanoate + NADH + H+ (R03283, EC 1.2.1.3). Catalysed by aldehyde dehydrogenase (NAD+): CSC3H3_09855, CSC3H3_16215, CSC3H3_16395.
